Protein processing in endoplasmic reticulum - Bacteroides cellulosilyticus
KEGG pathway bcel04141
Organism: Bacteroides cellulosilyticus (Prokaryotes > Bacteria > Bacteroidota > Bacteroides)
Genes are placed on KEGG's reference pathway by orthology. The organism may not use every step.
Class: Genetic Information Processing > Folding, sorting and degradation

Genes
- htpG (BcellWH2_05356): Chaperone protein HtpG [K04079]
- BcellWH2_05294: Acid shock protein [K13993]
